Clusters of the STRING functional association network
Organism: Oryza glaberrima

Mixed, incl. Oxidative photosynthetic carbon pathway, and Alanine-glyoxylate transaminase activity: I1NLI9_ORYGL, I1NWA3_ORYGL, I1P818_ORYGL, I1PB47_ORYGL, I1PG64_ORYGL, I1PIL4_ORYGL, I1PIL7_ORYGL, I1PIL8_ORYGL, I1PMF9_ORYGL, I1PMI9_ORYGL, I1PQ15_ORYGL, I1PQ16_ORYGL, I1PWK0_ORYGL, I1Q7F4_ORYGL, I1Q848_ORYGL, I1QC66_ORYGL, I1QE34_ORYGL, I1QJ35_ORYGL, I1QJX3_ORYGL, I1QMF5_ORYGL, I1QU46_ORYGL, I1R7M2_ORYGL
FMN-dependent dehydrogenase, and Alanine-glyoxylate transaminase activity: I1NLI9_ORYGL, I1P818_ORYGL, I1PB47_ORYGL, I1PG64_ORYGL, I1PIL4_ORYGL, I1PIL7_ORYGL, I1PIL8_ORYGL, I1PMF9_ORYGL, I1PQ15_ORYGL, I1PQ16_ORYGL, I1PWK0_ORYGL, I1Q7F4_ORYGL, I1Q848_ORYGL, I1QC66_ORYGL, I1QE34_ORYGL, I1QJX3_ORYGL
Alanine-glyoxylate transaminase activity, and Hydroxypyruvate reductase activity: I1P818_ORYGL, I1PB47_ORYGL, I1PIL4_ORYGL, I1PIL7_ORYGL, I1PIL8_ORYGL, I1PMF9_ORYGL, I1PWK0_ORYGL, I1Q7F4_ORYGL, I1QC66_ORYGL, I1QE34_ORYGL, I1QJX3_ORYGL
Glyoxylate cycle, and Hydroxypyruvate reductase activity: I1PIL4_ORYGL, I1PIL8_ORYGL, I1PMF9_ORYGL, I1QC66_ORYGL, I1QE34_ORYGL
Alanine-glyoxylate transaminase activity: I1P818_ORYGL, I1PB47_ORYGL, I1PWK0_ORYGL, I1Q7F4_ORYGL, I1QJX3_ORYGL
Serine biosynthesis, and L-serine biosynthetic process: I1P657_ORYGL, I1P7R6_ORYGL, I1PKJ8_ORYGL, I1PQC4_ORYGL, I1Q485_ORYGL, I1QJ44_ORYGL
Glycolysis, and Metalloenzyme: G2XMV2_ORYGL, I1NJR7_ORYGL, I1NK74_ORYGL, I1NLP2_ORYGL, I1NQC7_ORYGL, I1NSF5_ORYGL, I1NSQ7_ORYGL, I1NT76_ORYGL, I1NUF4_ORYGL, I1NXN0_ORYGL, I1NXP6_ORYGL, I1P1X6_ORYGL, I1P351_ORYGL, PFP-ALPHA, I1P4B9_ORYGL, I1P765_ORYGL, I1P9H2_ORYGL, I1P9T9_ORYGL, I1PAZ6_ORYGL, I1PFZ9_ORYGL, I1PG02_ORYGL, I1PJL5_ORYGL, I1PLW8_ORYGL, I1PMF1_ORYGL, I1PMF5_ORYGL, I1PQX8_ORYGL, I1PRF1_ORYGL, I1PVH5_ORYGL, I1PWX1_ORYGL, PFK-4, I1PZA0_ORYGL, I1PZB9_ORYGL, I1Q0S3_ORYGL, I1Q0S8_ORYGL, I1Q1B2_ORYGL, I1Q1C5_ORYGL, I1Q3J5_ORYGL, I1Q4F7_ORYGL, I1Q4G7_ORYGL, I1Q5W3_ORYGL, I1QDX3_ORYGL, I1QF81_ORYGL, I1QF99_ORYGL, PFP-ALPHA-3, I1QJ07_ORYGL, I1QJG0_ORYGL, I1QJH8_ORYGL, I1QNH2_ORYGL, I1QQR1_ORYGL, I1QST6_ORYGL, I1QSV0_ORYGL, I1QTL3_ORYGL, I1QUX9_ORYGL, I1QW56_ORYGL, I1QXG8_ORYGL, I1QXP3_ORYGL, I1QY31_ORYGL, I1R0J9_ORYGL, I1R3T8_ORYGL, I1R6W7_ORYGL
Glycolytic process, and Phosphoglycerate mutase family: G2XMV2_ORYGL, I1NJR7_ORYGL, I1NK74_ORYGL, I1NLP2_ORYGL, I1NQC7_ORYGL, I1NSF5_ORYGL, I1NSQ7_ORYGL, I1NT76_ORYGL, I1NUF4_ORYGL, I1NXN0_ORYGL, I1NXP6_ORYGL, I1P1X6_ORYGL, PFP-ALPHA, I1P4B9_ORYGL, I1P765_ORYGL, I1P9H2_ORYGL, I1P9T9_ORYGL, I1PAZ6_ORYGL, I1PFZ9_ORYGL, I1PG02_ORYGL, I1PJL5_ORYGL, I1PLW8_ORYGL, I1PMF5_ORYGL, I1PQX8_ORYGL, I1PRF1_ORYGL, I1PVH5_ORYGL, I1PWX1_ORYGL, I1PZA0_ORYGL, I1PZB9_ORYGL, I1Q0S8_ORYGL, I1Q1B2_ORYGL, I1Q1C5_ORYGL, I1Q3J5_ORYGL, I1Q4F7_ORYGL, I1Q4G7_ORYGL, I1Q5W3_ORYGL, I1QDX3_ORYGL, I1QF81_ORYGL, I1QF99_ORYGL, PFP-ALPHA-3, I1QJ07_ORYGL, I1QJG0_ORYGL, I1QJH8_ORYGL, I1QNH2_ORYGL, I1QQR1_ORYGL, I1QST6_ORYGL, I1QSV0_ORYGL, I1QUX9_ORYGL, I1QW56_ORYGL, I1QXG8_ORYGL, I1QXP3_ORYGL, I1QY31_ORYGL, I1R0J9_ORYGL, I1R3T8_ORYGL, I1R6W7_ORYGL
Glycolytic process: I1NJR7_ORYGL, I1NK74_ORYGL, I1NQC7_ORYGL, I1NSF5_ORYGL, I1NSQ7_ORYGL, I1NT76_ORYGL, I1NUF4_ORYGL, I1NXN0_ORYGL, I1NXP6_ORYGL, I1P1X6_ORYGL, I1P4B9_ORYGL, I1P765_ORYGL, I1P9H2_ORYGL, I1P9T9_ORYGL, I1PAZ6_ORYGL, I1PG02_ORYGL, I1PJL5_ORYGL, I1PLW8_ORYGL, I1PMF5_ORYGL, I1PQX8_ORYGL, I1PRF1_ORYGL, I1PVH5_ORYGL, I1PWX1_ORYGL, I1PZA0_ORYGL, I1PZB9_ORYGL, I1Q0S8_ORYGL, I1Q1B2_ORYGL, I1Q1C5_ORYGL, I1Q3J5_ORYGL, I1Q4F7_ORYGL, I1Q4G7_ORYGL, I1Q5W3_ORYGL, I1QDX3_ORYGL, I1QF81_ORYGL, I1QF99_ORYGL, PFP-ALPHA-3, I1QJ07_ORYGL, I1QJG0_ORYGL, I1QJH8_ORYGL, I1QNH2_ORYGL, I1QQR1_ORYGL, I1QST6_ORYGL, I1QSV0_ORYGL, I1QUX9_ORYGL, I1QW56_ORYGL, I1QXG8_ORYGL, I1QXP3_ORYGL, I1QY31_ORYGL, I1R3T8_ORYGL
Glycolytic process: I1NJR7_ORYGL, I1NK74_ORYGL, I1NQC7_ORYGL, I1NSF5_ORYGL, I1NSQ7_ORYGL, I1NT76_ORYGL, I1NXN0_ORYGL, I1NXP6_ORYGL, I1P1X6_ORYGL, I1P4B9_ORYGL, I1P765_ORYGL, I1P9H2_ORYGL, I1P9T9_ORYGL, I1PAZ6_ORYGL, I1PG02_ORYGL, I1PLW8_ORYGL, I1PMF5_ORYGL, I1PQX8_ORYGL, I1PRF1_ORYGL, I1PWX1_ORYGL, I1PZA0_ORYGL, I1PZB9_ORYGL, I1Q0S8_ORYGL, I1Q1B2_ORYGL, I1Q1C5_ORYGL, I1Q3J5_ORYGL, I1Q4F7_ORYGL, I1Q4G7_ORYGL, I1Q5W3_ORYGL, I1QDX3_ORYGL, I1QF81_ORYGL, I1QF99_ORYGL, I1QJ07_ORYGL, I1QJG0_ORYGL, I1QJH8_ORYGL, I1QNH2_ORYGL, I1QQR1_ORYGL, I1QST6_ORYGL, I1QSV0_ORYGL, I1QUX9_ORYGL, I1QW56_ORYGL, I1QXG8_ORYGL, I1QXP3_ORYGL, I1R3T8_ORYGL
Glycolytic process: I1NJR7_ORYGL, I1NK74_ORYGL, I1NQC7_ORYGL, I1NSF5_ORYGL, I1NSQ7_ORYGL, I1NT76_ORYGL, I1NXN0_ORYGL, I1NXP6_ORYGL, I1P4B9_ORYGL, I1P765_ORYGL, I1P9H2_ORYGL, I1P9T9_ORYGL, I1PAZ6_ORYGL, I1PG02_ORYGL, I1PLW8_ORYGL, I1PMF5_ORYGL, I1PQX8_ORYGL, I1PRF1_ORYGL, I1PZA0_ORYGL, I1PZB9_ORYGL, I1Q0S8_ORYGL, I1Q1B2_ORYGL, I1Q1C5_ORYGL, I1Q3J5_ORYGL, I1Q4F7_ORYGL, I1Q4G7_ORYGL, I1Q5W3_ORYGL, I1QDX3_ORYGL, I1QF81_ORYGL, I1QJ07_ORYGL, I1QJG0_ORYGL, I1QJH8_ORYGL, I1QNH2_ORYGL, I1QQR1_ORYGL, I1QSV0_ORYGL, I1QUX9_ORYGL, I1QW56_ORYGL, I1QXP3_ORYGL
Mixed, incl. Gluconeogenesis, and Enolase: I1NJR7_ORYGL, I1NK74_ORYGL, I1NQC7_ORYGL, I1NSF5_ORYGL, I1NSQ7_ORYGL, I1NT76_ORYGL, I1NXN0_ORYGL, I1NXP6_ORYGL, I1P4B9_ORYGL, I1P765_ORYGL, I1P9T9_ORYGL, I1PAZ6_ORYGL, I1PG02_ORYGL, I1PLW8_ORYGL, I1PMF5_ORYGL, I1PRF1_ORYGL, I1PZA0_ORYGL, I1PZB9_ORYGL, I1Q0S8_ORYGL, I1Q1B2_ORYGL, I1Q1C5_ORYGL, I1Q3J5_ORYGL, I1Q4G7_ORYGL, I1QDX3_ORYGL, I1QF81_ORYGL, I1QJ07_ORYGL, I1QJG0_ORYGL, I1QJH8_ORYGL, I1QNH2_ORYGL, I1QQR1_ORYGL, I1QSV0_ORYGL, I1QUX9_ORYGL, I1QW56_ORYGL
Mixed, incl. Gluconeogenesis, and Enolase: I1NJR7_ORYGL, I1NQC7_ORYGL, I1NSF5_ORYGL, I1NSQ7_ORYGL, I1NT76_ORYGL, I1NXP6_ORYGL, I1P4B9_ORYGL, I1P9T9_ORYGL, I1PAZ6_ORYGL, I1PG02_ORYGL, I1PMF5_ORYGL, I1PRF1_ORYGL, I1PZA0_ORYGL, I1PZB9_ORYGL, I1Q0S8_ORYGL, I1Q1B2_ORYGL, I1Q1C5_ORYGL, I1Q3J5_ORYGL, I1Q4G7_ORYGL, I1QDX3_ORYGL, I1QF81_ORYGL, I1QJ07_ORYGL, I1QJG0_ORYGL, I1QJH8_ORYGL, I1QNH2_ORYGL, I1QQR1_ORYGL, I1QSV0_ORYGL, I1QW56_ORYGL
Mixed, incl. Gluconeogenesis, and Enolase: I1NJR7_ORYGL, I1NQC7_ORYGL, I1NT76_ORYGL, I1NXP6_ORYGL, I1P9T9_ORYGL, I1PG02_ORYGL, I1PMF5_ORYGL, I1PRF1_ORYGL, I1PZA0_ORYGL, I1Q1B2_ORYGL, I1Q1C5_ORYGL, I1Q3J5_ORYGL, I1Q4G7_ORYGL, I1QF81_ORYGL, I1QJ07_ORYGL, I1QJH8_ORYGL, I1QNH2_ORYGL, I1QQR1_ORYGL, I1QSV0_ORYGL, I1QW56_ORYGL
Mixed, incl. Gluconeogenesis, and Enolase: I1NJR7_ORYGL, I1NQC7_ORYGL, I1NT76_ORYGL, I1NXP6_ORYGL, I1PRF1_ORYGL, I1PZA0_ORYGL, I1Q1B2_ORYGL, I1Q1C5_ORYGL, I1Q4G7_ORYGL, I1QJ07_ORYGL, I1QJH8_ORYGL, I1QNH2_ORYGL, I1QQR1_ORYGL, I1QSV0_ORYGL
Mixed, incl. Insulin effects increased synthesis of Xylulose-5-Phosphate, and Phosphoglucose isomerase, C-terminal: I1PRF1_ORYGL, I1PZA0_ORYGL, I1Q1B2_ORYGL, I1Q1C5_ORYGL, I1QQR1_ORYGL, I1QSV0_ORYGL
Fructose-bisphosphate aldolase, class-I, and Phosphoglucose isomerase: I1P9T9_ORYGL, I1PG02_ORYGL, I1Q3J5_ORYGL, I1QF81_ORYGL, I1QW56_ORYGL
Phosphoglycerate mutase activity, and Phosphoglycerate kinase, conserved site: I1NSF5_ORYGL, I1NSQ7_ORYGL, I1PZB9_ORYGL, I1Q0S8_ORYGL, I1QDX3_ORYGL
glyceraldehyde-3-phosphate dehydrogenase (NADP+) (phosphorylating) activity, and Phosphoglycerate kinase: I1NK74_ORYGL, I1NXN0_ORYGL, I1P765_ORYGL, I1PLW8_ORYGL, I1QUX9_ORYGL
Mixed, incl. pH reduction, and PAN-like domain: I1NMD7_ORYGL, I1PIJ7_ORYGL, I1PSS8_ORYGL, I1Q4R6_ORYGL, I1Q4S2_ORYGL, I1QCG2_ORYGL
Fructose 1,6-bisphosphate metabolic process: I1NUF4_ORYGL, I1PJL5_ORYGL, I1PVH5_ORYGL, PFP-ALPHA-3, I1QY31_ORYGL
Pentose-phosphate shunt, oxidative branch, and 6-Phosphogluconolactonase: I1P1X2_ORYGL, I1PAR6_ORYGL, I1PC88_ORYGL, I1PCA9_ORYGL, I1PYW0_ORYGL, I1PYX7_ORYGL, I1QA00_ORYGL, I1QL86_ORYGL, I1QQL6_ORYGL, I1R078_ORYGL
Pentose shunt, and Glucose metabolism: I1PAR6_ORYGL, I1PC88_ORYGL, I1PCA9_ORYGL, I1PYW0_ORYGL, I1R078_ORYGL
Carbohydrate kinase activity, and Fructose-1,6-bisphosphatase: I1NJX4_ORYGL, I1NL04_ORYGL, PFK, I1NRJ1_ORYGL, I1NTN8_ORYGL, I1NU77_ORYGL, I1NV36_ORYGL, I1NW16_ORYGL, I1P0B1_ORYGL, I1P9U6_ORYGL, I1PAC3_ORYGL, PFK-2, I1PSR7_ORYGL, I1PT15_ORYGL, PFK-3, I1PV28_ORYGL, I1PW06_ORYGL, I1PXE6_ORYGL, PFK-5, I1Q0L6_ORYGL, I1Q0Y6_ORYGL, PFP-BETA, I1Q4E1_ORYGL, I1Q8U6_ORYGL, I1QF35_ORYGL, PFK-6, I1QLA2_ORYGL, I1QMR4_ORYGL, PFK-7, I1QPU6_ORYGL, PFK-8, I1R1F9_ORYGL
Hexokinase activity, and Fructose 6-phosphate metabolic process: I1NJX4_ORYGL, I1NL04_ORYGL, PFK, I1NRJ1_ORYGL, I1NTN8_ORYGL, I1NU77_ORYGL, I1NV36_ORYGL, I1NW16_ORYGL, I1P9U6_ORYGL, I1PAC3_ORYGL, PFK-2, I1PSR7_ORYGL, I1PT15_ORYGL, PFK-3, I1PV28_ORYGL, I1PXE6_ORYGL, I1Q0Y6_ORYGL, PFP-BETA, I1Q4E1_ORYGL, I1Q8U6_ORYGL, I1QF35_ORYGL, I1QLA2_ORYGL, I1QMR4_ORYGL, PFK-8, I1R1F9_ORYGL
Hexokinase activity, and Fructose 6-phosphate metabolic process: I1NJX4_ORYGL, I1NL04_ORYGL, PFK, I1NRJ1_ORYGL, I1NTN8_ORYGL, I1NU77_ORYGL, I1NV36_ORYGL, I1NW16_ORYGL, I1P9U6_ORYGL, I1PAC3_ORYGL, PFK-2, I1PSR7_ORYGL, I1PT15_ORYGL, I1PV28_ORYGL, I1PXE6_ORYGL, PFP-BETA, I1Q4E1_ORYGL, I1QF35_ORYGL, PFK-8, I1R1F9_ORYGL
Mixed, incl. Fructose-1,6-bisphosphatase, and Hexokinase, binding site: I1NJX4_ORYGL, I1NRJ1_ORYGL, I1NTN8_ORYGL, I1NU77_ORYGL, I1NV36_ORYGL, I1P9U6_ORYGL, PFK-2, I1PSR7_ORYGL, I1PV28_ORYGL, PFP-BETA, I1Q4E1_ORYGL, PFK-8, I1R1F9_ORYGL
Fructose-1,6-bisphosphatase, and 6-phosphofructo-2-kinase: I1NTN8_ORYGL, I1NU77_ORYGL, I1P9U6_ORYGL, I1PSR7_ORYGL, I1Q4E1_ORYGL, I1R1F9_ORYGL
Mixed, incl. Pentose-phosphate shunt, non-oxidative branch, and Ribose-phosphate pyrophosphokinase, N-terminal domain: I1NNU8_ORYGL, I1NQG0_ORYGL, I1NRC5_ORYGL, I1NWV4_ORYGL, I1P3C7_ORYGL, I1P7Z7_ORYGL, I1PG32_ORYGL, I1PK15_ORYGL, I1PPB6_ORYGL, I1PRL5_ORYGL, I1Q3P1_ORYGL, I1Q8H7_ORYGL, I1Q8P8_ORYGL, I1QFR3_ORYGL, I1QQ81_ORYGL, I1QSX3_ORYGL
Pentose-phosphate shunt, non-oxidative branch, and Phosphoribulokinase: I1NNU8_ORYGL, I1P3C7_ORYGL, I1P7Z7_ORYGL, I1PG32_ORYGL, I1PK15_ORYGL, I1PPB6_ORYGL, I1PRL5_ORYGL, I1Q8H7_ORYGL, I1Q8P8_ORYGL, I1QFR3_ORYGL, I1QQ81_ORYGL
Pentose-phosphate shunt, non-oxidative branch: I1P7Z7_ORYGL, I1PG32_ORYGL, I1PK15_ORYGL, I1PPB6_ORYGL, I1Q8H7_ORYGL, I1QQ81_ORYGL
Mixed, incl. Protein phosphatase PTC7 homolog, and Proline-rich receptor-like protein kinase PERK1-13-like: I1P790_ORYGL, I1P8F5_ORYGL, I1PFQ8_ORYGL, I1PRK4_ORYGL, I1R5H5_ORYGL
Alanine, aspartate and glutamate metabolism, and Proline biosynthesis: I1NP09_ORYGL, I1NQP6_ORYGL, I1NSJ8_ORYGL, I1NTB9_ORYGL, I1NV79_ORYGL, I1NWI1_ORYGL, I1NXQ6_ORYGL, I1P1D3_ORYGL, I1P2N0_ORYGL, I1P406_ORYGL, I1P4Y1_ORYGL, I1P919_ORYGL, I1P988_ORYGL, I1PEZ4_ORYGL, I1PIA1_ORYGL, I1PIU9_ORYGL, I1PLN6_ORYGL, I1PLN9_ORYGL, I1PNI2_ORYGL, I1PPV7_ORYGL, I1PPV8_ORYGL, I1PQC3_ORYGL, I1PQH4_ORYGL, I1PW91_ORYGL, I1PXS9_ORYGL, I1Q5I1_ORYGL, I1QCU7_ORYGL, I1QGI5_ORYGL, I1QJD1_ORYGL, I1QK09_ORYGL, I1QKP2_ORYGL, I1QPA5_ORYGL, I1QRL4_ORYGL, I1QT36_ORYGL, I1QV40_ORYGL, I1QVR6_ORYGL, I1QWP1_ORYGL, I1QXD8_ORYGL, I1R3Q6_ORYGL, I1R4I4_ORYGL, I1R7G0_ORYGL
Alanine, aspartate and glutamate metabolism, and Proline biosynthesis: I1NP09_ORYGL, I1NQP6_ORYGL, I1NSJ8_ORYGL, I1NTB9_ORYGL, I1NV79_ORYGL, I1NWI1_ORYGL, I1NXQ6_ORYGL, I1P1D3_ORYGL, I1P2N0_ORYGL, I1P406_ORYGL, I1P4Y1_ORYGL, I1P919_ORYGL, I1P988_ORYGL, I1PEZ4_ORYGL, I1PIU9_ORYGL, I1PLN6_ORYGL, I1PLN9_ORYGL, I1PNI2_ORYGL, I1PPV7_ORYGL, I1PPV8_ORYGL, I1PQH4_ORYGL, I1PW91_ORYGL, I1PXS9_ORYGL, I1Q5I1_ORYGL, I1QCU7_ORYGL, I1QGI5_ORYGL, I1QPA5_ORYGL, I1QRL4_ORYGL, I1QT36_ORYGL, I1QV40_ORYGL, I1QVR6_ORYGL, I1QWP1_ORYGL, I1QXD8_ORYGL, I1R3Q6_ORYGL, I1R4I4_ORYGL, I1R7G0_ORYGL
Mixed, incl. Glutamate and glutamine metabolism, and Glutamine amidotransferase type 2 domain: I1NP09_ORYGL, I1NQP6_ORYGL, I1NSJ8_ORYGL, I1NTB9_ORYGL, I1NV79_ORYGL, I1NWI1_ORYGL, I1P2N0_ORYGL, I1P406_ORYGL, I1P4Y1_ORYGL, I1P919_ORYGL, I1P988_ORYGL, I1PEZ4_ORYGL, I1PIU9_ORYGL, I1PLN6_ORYGL, I1PLN9_ORYGL, I1PNI2_ORYGL, I1PQH4_ORYGL, I1PW91_ORYGL, I1PXS9_ORYGL, I1Q5I1_ORYGL, I1QCU7_ORYGL, I1QPA5_ORYGL, I1QT36_ORYGL, I1QV40_ORYGL, I1QVR6_ORYGL, I1QWP1_ORYGL, I1QXD8_ORYGL, I1R3Q6_ORYGL, I1R4I4_ORYGL, I1R7G0_ORYGL
Glutamate and glutamine metabolism, and Glutamine amidotransferase type 2 domain: I1NP09_ORYGL, I1NQP6_ORYGL, I1NSJ8_ORYGL, I1NTB9_ORYGL, I1NV79_ORYGL, I1P2N0_ORYGL, I1P406_ORYGL, I1P919_ORYGL, I1P988_ORYGL, I1PEZ4_ORYGL, I1PLN6_ORYGL, I1PLN9_ORYGL, I1PNI2_ORYGL, I1PQH4_ORYGL, I1PW91_ORYGL, I1PXS9_ORYGL, I1Q5I1_ORYGL, I1QCU7_ORYGL, I1QT36_ORYGL, I1QV40_ORYGL, I1QVR6_ORYGL, I1QXD8_ORYGL, I1R3Q6_ORYGL, I1R4I4_ORYGL, I1R7G0_ORYGL
Oxidoreductase activity, acting on the CH-NH2 group of donors, NAD or NADP as acceptor, and Glutamine biosynthetic process: I1NP09_ORYGL, I1NQP6_ORYGL, I1NSJ8_ORYGL, I1P2N0_ORYGL, I1P406_ORYGL, I1P988_ORYGL, I1PEZ4_ORYGL, I1PLN6_ORYGL, I1PLN9_ORYGL, I1PNI2_ORYGL, I1PQH4_ORYGL, I1PXS9_ORYGL, I1QCU7_ORYGL, I1QV40_ORYGL, I1QXD8_ORYGL, I1R4I4_ORYGL
Oxidoreductase activity, acting on the CH-NH2 group of donors, NAD or NADP as acceptor, and Glutamate decarboxylase: I1NP09_ORYGL, I1NQP6_ORYGL, I1NSJ8_ORYGL, I1P406_ORYGL, I1P988_ORYGL, I1PLN6_ORYGL, I1PLN9_ORYGL, I1PNI2_ORYGL, I1PQH4_ORYGL, I1PXS9_ORYGL, I1R4I4_ORYGL
Oxidoreductase activity, acting on the CH-NH2 group of donors, NAD or NADP as acceptor: I1NP09_ORYGL, I1NQP6_ORYGL, I1PNI2_ORYGL, I1PQH4_ORYGL, I1PXS9_ORYGL
Proline biosynthesis, and Proline catabolic process: I1NTB9_ORYGL, I1NV79_ORYGL, I1PW91_ORYGL, I1Q5I1_ORYGL, I1QVR6_ORYGL
